MapMan bin: Amino acid metabolism > serine group amino acid biosynthesis > cysteine > O-acetylserine sulfydrylase (OASS)
Species: Lotus japonicus
Database: MapMan bin assignment (MapMan store resource 543)
Identifier: 4.4.2.2
Parent bin: Amino acid metabolism > serine group amino acid biosynthesis > cysteine

Genes assigned to this bin (3):
- lotjagi1g1v0778700
- lotjagi2g1v0455300
- lotjagi4g1v0067900
